(R)-pantothenate biosynthesis in Eisenbergiella massiliensis

Class: Cofactor biosynthesis. Proteins placed by automatic annotation (unreviewed entries).

Sub-pathway: (R)-pantoate from 3-methyl-2-oxobutanoate
Step 2 of 2: 2-dehydropantoate 2-reductase (EC 1.1.1.169). Genes: DXC51_00670 (A0A3E3IDT4)
  (R)-pantoate + NADP(+) = 2-dehydropantoate + NADPH + H(+) [RHEA:16233]
